Organism: Tranquillimonas alkanivorans. Proteins placed by automatic annotation (unreviewed entries).

Sub-pathway: sirohydrochlorin from precorrin-2
Step 1 of 1: precorrin-2 dehydrogenase (EC 1.3.1.76). Genes: SAMN04488047_108142 (A0A1I5RGL2)
  precorrin-2 + NAD(+) = sirohydrochlorin + NADH + 2 H(+) [RHEA:15613]

Not placed at a step:
Other members. Genes: SAMN04488047_10844 (A0A1I5R8R8)

Pathway: siroheme biosynthesis (porphyrin-containing compound metabolism) in Tranquillimonas alkanivorans.
